# Tateyamaria sp. YMD87

Carbohydrate-active enzymes of this genome, by CAZy family (locus or protein name [GenBank protein]).
Taxonomy ID: 3042301
Lineage: cellular organisms; Bacteria; Pseudomonadati; Pseudomonadota; Alphaproteobacteria; Rhodobacterales; Roseobacteraceae; Tateyamaria; unclassified Tateyamaria
Glycoside Hydrolases (GH) in 28 proteins; GlycosylTransferases (GT) in 45 proteins; Polysaccharide Lyases (PL) in 2 proteins; Carbohydrate Esterases (CE) in 4 proteins; Carbohydrate-Binding Modules (CBM) in 8 proteins

GH1 (1): QF118_13995 [WGW03036.1]
GH3 (1): QF118_12455 [WGW02748.1]
GH13 (3): QF118_19300 [WGW05922.1]; QF118_13970 [WGW05858.1]; QF118_19290 [WGW05920.1]
GH23 (6): QF118_15300 [WGW03279.1]; QF118_00045 [WGW03963.1]; QF118_00390 [WGW04031.1]; QF118_16485 [WGW03503.1]; QF118_09550 [WGW02208.1]; QF118_12690 [WGW02792.1]
GH24 (1): QF118_16845 [WGW03571.1]
GH36 (1): QF118_08795 [WGW05626.1]
GH42 (1): QF118_08785 [WGW05624.1]
GH43+CBM91 (1): QF118_08495 [WGW05571.1]
GH63 (1): QF118_08905 [WGW05647.1]
GH102 (1): QF118_03205 [WGW04575.1]
GH103 (4): QF118_05295 [WGW04965.1]; QF118_16970 [WGW03593.1]; QF118_07705 [WGW05421.1]; QF118_10905 [WGW02457.1]
GH108 (1): QF118_14650 [WGW03154.1]
GH188 (1): QF118_06985 [WGW05284.1]
GHnc (3): QF118_16870 [WGW03575.1]; QF118_15640 [WGW03344.1]; QF118_05505 [WGW05006.1]
GT2 (11): QF118_17640 [WGW03718.1]; QF118_15610 [WGW03338.1]; QF118_02655 [WGW04466.1]; QF118_02235 [WGW04382.1]; QF118_01760 [WGW05764.1]; QF118_19760 [WGW06049.1]; QF118_02640 [WGW04463.1]; QF118_19730 [WGW06043.1]; QF118_02615 [WGW04458.1]; QF118_10620 [WGW02404.1]; QF118_10615 [WGW02403.1]
GT2+GT4 (1): QF118_19645 [WGW06062.1]
GT4 (9): QF118_02610 [WGW04457.1]; QF118_02785 [WGW04492.1]; QF118_02560 [WGW04447.1]; QF118_02250 [WGW04385.1]; QF118_02570 [WGW04449.1]; QF118_05450 [WGW04995.1]; QF118_02660 [WGW04467.1]; QF118_10625 [WGW02405.1]; QF118_13925 [WGW03023.1]
GT5 (1): QF118_19310 (GlgA) [WGW05924.1]
GT14 (2): QF118_02260 [WGW04387.1]; QF118_02365 [WGW04408.1]
GT19 (1): QF118_12790 (LpxB) [WGW02811.1]
GT20 (1): QF118_08230 [WGW05520.1]
GT26 (2): QF118_02595 [WGW04454.1]; QF118_10590 [WGW02398.1]
GT28 (1): QF118_15475 [WGW03312.1]
GT30 (2): QF118_16320 [WGW03471.1]; QF118_00475 [WGW04047.1]
GT32 (2): QF118_03980 [WGW04720.1]; QF118_13695 [WGW02980.1]
GT35 (1): QF118_19295 [WGW05921.1]
GT51 (4): QF118_03950 (PbpC) [WGW04714.1]; QF118_08095 (MtgA) [WGW05496.1]; QF118_05065 [WGW04920.1]; QF118_12205 [WGW02699.1]
GT107+GT107 (1): QF118_18210 [WGW03826.1]
GT119 (2): QF118_15480 (FtsW) [WGW03313.1]; QF118_18525 (RodA) [WGW03886.1]
GTnc (3): QF118_02255 [WGW04386.1]; QF118_19755 [WGW06048.1]; QF118_14150 [WGW03064.1]
PL5 (1): QF118_01725 [WGW04284.1]
PL15 (1): QF118_19005 [WGW05961.1]
CE4 (2): QF118_19070 (PuuE) [WGW05973.1]; QF118_11855 [WGW02634.1]
CE9 (1): QF118_19455 (NagA) [WGW06027.1]
CE11 (1): QF118_15405 (LpxC) [WGW03299.1]
CBM48+GH13 (2): QF118_19305 (GlgX) [WGW05923.1]; QF118_19320 (GlgB) [WGW05926.1]
CBM50 (4): QF118_01255 [WGW04192.1]; QF118_01260 [WGW04193.1]; QF118_09490 [WGW05758.1]; QF118_10760 [WGW02429.1]
CBM50+CBM50 (1): QF118_14275 [WGW03089.1]